Type III secretion system in Inhella inkyongensis IMCC1713

Genome GCF_005952805.1 (Betaproteobacteria); 4 of 37 orthologous groups present.

- MltE, Lytic murein transglycosylase or regulatory protein (may contain LysM/invasin domain), includes type III secretion system proteins IagB/IpgF/YsaH (COG0741): FF090_RS11265 (WP_138856815.1, 280 aa), FF090_RS13345 (WP_138857190.1, 520 aa), FF090_RS15605 (WP_246071587.1, 189 aa), FF090_RS16490 (WP_138857765.1, 317 aa), FF090_RS16655 (WP_138857796.1, 679 aa)
- SctL, Flagellar biosynthesis/Type III secretion system stator protein FliH/YscL/OrgB/HrpE, SctL family (COG1317): FF090_RS07560 (WP_246071544.1, 258 aa)
- SctN, Flagellar biosynthesis/Type III secretion system ATPase FliI/YscN/InvC/EscN, SctN family (COG1157): FF090_RS07555 (WP_246071543.1, 477 aa)
- SctQ, Flagellar biosynthesis/Type III secretion system protein FliN/YscQ/SpaO/HrcQ, SctQ family (COG1886): FF090_RS07530 (WP_138856134.1, 154 aa)
Not found in this genome: FlgN (COG3418), LcrH (COG6021), LcrQ (COG6030), SctA (COG6009), SctB (COG6010), SctD (COG6011), SctE (COG5613), SctF (COG6012), SctG (COG3126), SctI (COG6013), SctJ (COG4669), SctK (COG6014), SctO (COG6015), SctP (COG6016), SctR (COG4790), SctS (COG4794), SctT (COG4791), SctU (COG4792), SctV (COG4789), SctW (COG6017), SycN (COG6023), TyeA (COG6024), YlqH (COG2257), YopE (COG6025), YopH (COG5599), YopM (COG4886), YopP (COG6026), YopR (COG6028), YopT (COG6029), YscB (COG6020), YscE (COG6019), YscG (COG6018), YscX (COG6022)
